1,4-dihydroxy-2-naphthoate biosynthesis in Bacillus gaemokensis

Class: Quinol/quinone metabolism. Proteins placed by automatic annotation (unreviewed entries).

Sub-pathway: 1,4-dihydroxy-2-naphthoate from chorismate
Step 2 of 7: 2-succinyl-5-enolpyruvyl-6-hydroxy-3-cyclohexene-1-carboxylic-acid synthase (EC 2.2.1.9). Genes: menD (BAGA_14385, A0A073K6X2)
  isochorismate + 2-oxoglutarate + H(+) = 5-enolpyruvoyl-6-hydroxy-2-succinyl-cyclohex-3-ene-1-carboxylate + CO2 [RHEA:25593]
Step 3 of 7: 2-succinyl-6-hydroxy-2,4-cyclohexadiene-1-carboxylate synthase (EC 4.2.99.20). Genes: menH (BAGA_14390, A0A073K8Y8)
  5-enolpyruvoyl-6-hydroxy-2-succinyl-cyclohex-3-ene-1-carboxylate = (1R,6R)-6-hydroxy-2-succinyl-cyclohexa-2,4-diene-1-carboxylate + pyruvate [RHEA:25597]
Step 4 of 7: o-succinylbenzoate synthase (EC 4.2.1.113). Genes: menC (BAGA_14405, A0A073KL28)
  (1R,6R)-6-hydroxy-2-succinyl-cyclohexa-2,4-diene-1-carboxylate = 2-succinylbenzoate + H2O [RHEA:10196]
Step 5 of 7: o-succinylbenzoate--CoA ligase (EC 6.2.1.26). Genes: menE (BAGA_14400, A0A073K9A6)
  2-succinylbenzoate + ATP + CoA = 2-succinylbenzoyl-CoA + AMP + diphosphate [RHEA:17009]
Step 6 of 7: 1,4-dihydroxy-2-naphthoyl-CoA synthase (EC 4.1.3.36). Genes: menB (BAGA_14395, A0A073K917)
  2-succinylbenzoyl-CoA + H(+) = 1,4-dihydroxy-2-naphthoyl-CoA + H2O [RHEA:26562]
